Organism: Corynespora cassiicola Philippines. Proteins placed by automatic annotation (unreviewed entries).

Other members. Genes: BS50DRAFT_535337 (A0A2T2N5V6)

Pathway: IMP biosynthesis via salvage pathway (purine metabolism) in Corynespora cassiicola Philippines.
